Pyridoxal 5'-phosphate salvage in Cognatiyoonia sediminum

Class: Cofactor metabolism. Proteins placed by automatic annotation (unreviewed entries).

Sub-pathway: pyridoxal 5'-phosphate from pyridoxine 5'-phosphate
Step 1 of 1: pyridoxal 5'-phosphate synthase (EC 1.4.3.5). Genes: pdxH (SAMN05444003_0387, A0A1M5LQ36)
  pyridoxine 5'-phosphate + O2 = pyridoxal 5'-phosphate + H2O2 [RHEA:15149]
  pyridoxamine 5'-phosphate + O2 + H2O = pyridoxal 5'-phosphate + H2O2 + NH4(+) [RHEA:15817]
